A KEGG organism pathway
Organism: Psychromicrobium lacuslunae (Prokaryotes > Bacteria > Actinomycetota > Psychromicrobium)
Genes are placed on KEGG's reference pathway by orthology. The organism may not use every step.

Reactions
Digalactosylceramide => Galactosylceramide. Digalactosylceramide + H2O <=> Galactosylceramide + D-Galactose (R04019, EC 3.2.1.22). Catalysed by alpha-galactosidase: UM93_02325.
Lactosylceramide => Glucosylceramide. Lactosylceramide + H2O <=> Glucosylceramide + D-Galactose (R03355, EC 3.2.1.23). Catalysed by beta-galactosidase: UM93_05135.
alpha-D-Galactosyl-(1->4)-beta-D-galactosyl-(1->4)-beta-D-glucosyl-(1<->1)-ceramide => Lactosylceramide. alpha-D-Galactosyl-(1->4)-beta-D-galactosyl-(1->4)-beta-D-glucosyl-(1<->1)-ceramide + H2O <=> D-Galactose + Lactosylceramide (R03618, EC 3.2.1.22). Catalysed by alpha-galactosidase: UM93_02325.

The pathway described above: Sphingolipid metabolism - Psychromicrobium lacuslunae
KEGG pathway ari00600
Class: Metabolism > Lipid metabolism
